Organism: Oryza sativa Kitaake
Source: MapMan bin assignment (PLAZA 5.0)

Genes assigned to this bin (7):
OsKitaake01g411700, OsKitaake01g492100, OsKitaake02g302300, OsKitaake04g317800, OsKitaake05g011100, OsKitaake05g175200, OsKitaake10g090800

MapMan bin: Multi-process regulation > pyrophosphate homeostasis > cytosolic pyrophosphatase
Identifier: 27.6.1
Parent bin: Multi-process regulation > pyrophosphate homeostasis
